Selenocysteinyl-tRNA(Sec) biosynthesis in Streptomyces dangxiongensis

Class: Aminoacyl-tRNA biosynthesis. Proteins placed by automatic annotation (unreviewed entries).

Sub-pathway: selenocysteinyl-tRNA(Sec) from L-seryl-tRNA(Sec) (bacterial route)
Step 1 of 1: L-seryl-tRNA(Sec) selenium transferase (EC 2.9.1.1). Genes: selA (D9753_33615, A0A3G2JR15)
  L-seryl-tRNA(Sec) + selenophosphate + H(+) = L-selenocysteinyl-tRNA(Sec) + phosphate [RHEA:22728]
